Organism: Triticum aestivum
Source: MapMan bin assignment (PLAZA 5.0)

Genes assigned to this bin (8):
- LOC123157181 (serine/arginine-rich splicing factor RSZ21A)
- LOC123145836 (serine/arginine-rich splicing factor RSZ21)
- LOC123137440 (serine/arginine-rich splicing factor RSZ23)
- LOC123144786 (serine/arginine-rich splicing factor RSZ23)
- LOC123127673 (serine/arginine-rich splicing factor RSZ23)
- LOC123149143 (serine/arginine-rich splicing factor RSZ21A)
- LOC123138913 (serine/arginine-rich splicing factor RSZ21)
- LOC780657 (serine/arginine-rich splicing factor RSZ21)

MapMan bin: RNA processing > pre-mRNA splicing > spliceosome-associated non-snRNP factor activities > splicing factor (RSZ21/22)
Identifier: 16.2.6.4
Parent bin: RNA processing > pre-mRNA splicing > spliceosome-associated non-snRNP factor activities
